Organism: Catalinimonas alkaloidigena. Proteins placed by automatic annotation (unreviewed entries).

Sub-pathway: glutaryl-CoA from L-lysine
Step 6 of 6: dihydrolipoyllysine-residue succinyltransferase (EC 2.3.1.61). Genes: SAMN05421823_103160 (A0A1G9DKG9)
  N(6)-[(R)-dihydrolipoyl]-L-lysyl-[protein] + succinyl-CoA = N(6)-[(R)-S(8)-succinyldihydrolipoyl]-L-lysyl-[protein] + CoA [RHEA:15213]

Pathway: L-lysine degradation via saccharopine pathway (amino-acid degradation) in Catalinimonas alkaloidigena.
